Lipid IV(A) biosynthesis in Faucicola atlantae

Class: Glycolipid biosynthesis. Proteins placed by automatic annotation (unreviewed entries).

Sub-pathway: lipid IV(A) from (3R)-3-hydroxytetradecanoyl-[acyl-carrier-protein] and UDP-N-acetyl-alpha-D-glucosamine
Step 2 of 6: UDP-3-O-acyl-N-acetylglucosamine deacetylase (EC 3.5.1.108). Genes: lpxC (A9306_05145, A0A1B8QJR5)
  a UDP-3-O-[(3R)-3-hydroxyacyl]-N-acetyl-alpha-D-glucosamine + H2O = a UDP-3-O-[(3R)-3-hydroxyacyl]-alpha-D-glucosamine + acetate [RHEA:67816]
Step 4 of 6: UDP-2,3-diacylglucosamine diphosphatase (EC 3.6.1.54). Genes: lpxH (A9306_03860, A0A1B8QKA4)
  UDP-2-N,3-O-bis[(3R)-3-hydroxytetradecanoyl]-alpha-D-glucosamine + H2O = 2-N,3-O-bis[(3R)-3-hydroxytetradecanoyl]-alpha-D-glucosaminyl 1-phosphate + UMP + 2 H(+) [RHEA:25213]
Step 6 of 6: tetraacyldisaccharide 4'-kinase (EC 2.7.1.130). Genes: lpxK (A9306_03105, A0A1B8QLM6)
  a lipid A disaccharide + ATP = a lipid IVA + ADP + H(+) [RHEA:67840]
